Lipopolysaccharide biosynthesis in unclassified Clostridiales 4 (metagenomic species pangenome msp_0699)
Subsystem of Gut microbiome atlas model msp_0699, a genome-scale metabolic model of unclassified Clostridiales 4 (metagenomic species pangenome msp_0699). It holds 5 reactions.
The model file names no subsystems; reactions are grouped by the subsystem or pathway that their identifiers have in BiGG, VMH, KEGG or MetaCyc, so a group may be only a fragment of its pathway.

1. UDP-3-O-acetylglucosamine deacetylase, EC 3.5.1.-
   H2O + UDP-3-O-(beta-hydroxymyristoyl)-N-acetylglucosamine => Acetate + UDP-3-O-(beta-hydroxymyristoyl)-D-glucosamine  (cytosol)

2. UDP-3-O-(3-hydroxymyristoyl)glucosamine acyltransferase, EC 2.3.1.-
   UDP-3-O-(beta-hydroxymyristoyl)-D-glucosamine + HMA => H+ + UDP-2,3-bis(3-hydroxytetradecanoyl)glucosamine + ACP  (cytosol)

3. UDP-2,3-bis(3-hydroxytetradecanoyl)glucosamine diphosphatase, EC 3.6.1.-
   H2O + UDP-2,3-bis(3-hydroxytetradecanoyl)glucosamine => UMP + Lipid X  (cytosol)

4. D-glycero-D-manno-hepose 1-phosphate adenyltransferase, EC 2.7.-.-, 2.7.7.-
   ATP + D-Glycero-D-manno-heptose1-phosphate <=> PPi + ADP-D-glycero-D-manno-heptose  (cytosol)

5. D-glycero-D-manno-heptose 7-phosphate kinase, EC 2.7.-.-, 2.7.1.-
   ATP + D-Glycero-D-manno-heptose7-phosphate => ADP + D-Glycero-D-manno-heptose1-7-bisphosphate  (cytosol)